# Redox homeostasis > ascorbate-based redox regulation > ascorbate metabolism > L-galactose biosynthesis pathway

Organism: Zea mays
Source: MapMan bin assignment (MapMan store resource 537)

Redox homeostasis > ascorbate-based redox regulation > ascorbate metabolism > L-galactose biosynthesis pathway > phosphomannose isomerase (PMI) (5):
- LOC100272536 (uncharacterized LOC100272536)
- LOC100272600 (uncharacterized LOC100272600)
- LOC100281365 (uncharacterized LOC100281365)
- Zm00001d008525
- Zm00001d015013

Redox homeostasis > ascorbate-based redox regulation > ascorbate metabolism > L-galactose biosynthesis pathway > phosphomannomutase (PMM) (1):
- LOC100272867 (uncharacterized LOC100272867)

Redox homeostasis > ascorbate-based redox regulation > ascorbate metabolism > L-galactose biosynthesis pathway > GDP-D-mannose pyrophosphorylase (VTC1) (3):
- LOC100274383 (Mannose-1-phosphate guanylyltransferase 1)
- LOC100274471 (uncharacterized LOC100274471)
- LOC103651012 (probable mannose-1-phosphate guanylyltransferase 3)

Redox homeostasis > ascorbate-based redox regulation > ascorbate metabolism > L-galactose biosynthesis pathway > GDP-D-mannose-epimerase (GME) (2):
LOC100192102, LOC100280325

Redox homeostasis > ascorbate-based redox regulation > ascorbate metabolism > L-galactose biosynthesis pathway > GDP-L-galactose phosphorylase (VTC2/5) (2):
- LOC100283852 (VTC2)
- LOC100272546 (uncharacterized LOC100272546)

Redox homeostasis > ascorbate-based redox regulation > ascorbate metabolism > L-galactose biosynthesis pathway > L-galactose dehydrogenase (GalDH) (1):
- LOC732776 (uncharacterized LOC732776)

Redox homeostasis > ascorbate-based redox regulation > ascorbate metabolism > L-galactose biosynthesis pathway > L-galactono-1,4-lactone dehydrogenase (GLDH) (1):
LOC100381436

Identifier: 10.5.8.1
Parent bin: Redox homeostasis > ascorbate-based redox regulation > ascorbate metabolism
Child terms with annotated genes: Redox homeostasis > ascorbate-based redox regulation > ascorbate metabolism > L-galactose biosynthesis pathway > phosphomannose isomerase (PMI) (5); Redox homeostasis > ascorbate-based redox regulation > ascorbate metabolism > L-galactose biosynthesis pathway > phosphomannomutase (PMM) (1); Redox homeostasis > ascorbate-based redox regulation > ascorbate metabolism > L-galactose biosynthesis pathway > GDP-D-mannose pyrophosphorylase (VTC1) (3); Redox homeostasis > ascorbate-based redox regulation > ascorbate metabolism > L-galactose biosynthesis pathway > GDP-D-mannose-epimerase (GME) (2); Redox homeostasis > ascorbate-based redox regulation > ascorbate metabolism > L-galactose biosynthesis pathway > GDP-L-galactose phosphorylase (VTC2/5) (2); Redox homeostasis > ascorbate-based redox regulation > ascorbate metabolism > L-galactose biosynthesis pathway > L-galactose dehydrogenase (GalDH) (1); Redox homeostasis > ascorbate-based redox regulation > ascorbate metabolism > L-galactose biosynthesis pathway > L-galactono-1,4-lactone dehydrogenase (GLDH) (1)
